Brme1
Organism: Mus musculus (translated from human by orthology)
Evidence: text mining, prediction, high-throughput screens or automatic expansion of pathway diagrams; not curated as such by hand
Identifier: Q6DIA7
Protein name: Break repair meiotic recombinase recruitment factor 1

Text-mined or predicted regulation:
1. Transcription factors without a cited paper, each regulates transcription of Brme1: Ctcf, Ets1, Foxa1, Hnf4a, Tfap2c [PAZAR, DoRothEA confidence D]; E2f1, E2f6, Nrf1 [ENCODE-proximal]